Tetrahydrofolate interconversion in Devosia riboflavina

Class: One-carbon metabolism. Proteins placed by automatic annotation (unreviewed entries).

Member: glycine hydroxymethyltransferase (EC 2.1.2.1); D-alanine 2-hydroxymethyltransferase (EC 2.1.2.7). Genes: glyA (JP75_08855, A0A087M420)
  (6R)-5,10-methylene-5,6,7,8-tetrahydrofolate + glycine + H2O = (6S)-5,6,7,8-tetrahydrofolate + L-serine [RHEA:15481]
  (6R)-5,10-methylene-5,6,7,8-tetrahydrofolate + D-alanine + H2O = 2-methylserine + (6S)-5,6,7,8-tetrahydrofolate [RHEA:10064]
Member: methylenetetrahydrofolate reductase (NADH) (EC 1.5.1.54); methylenetetrahydrofolate reductase [NAD(P)H] (EC 1.5.1.20). Genes: JP75_23755 (A0A087LWK8)
  (6S)-5-methyl-5,6,7,8-tetrahydrofolate + NAD(+) = (6R)-5,10-methylene-5,6,7,8-tetrahydrofolate + NADH + H(+) [RHEA:19821]
Member: methenyltetrahydrofolate cyclohydrolase (EC 3.5.4.9); methylenetetrahydrofolate dehydrogenase (NADP(+)) (EC 1.5.1.5). Genes: folD (JP75_03270, A0A087M6S4)
  (6R)-5,10-methenyltetrahydrofolate + H2O = (6R)-10-formyltetrahydrofolate + H(+) [RHEA:23700]
  (6R)-5,10-methylene-5,6,7,8-tetrahydrofolate + NADP(+) = (6R)-5,10-methenyltetrahydrofolate + NADPH [RHEA:22812]
